Solute transport > carrier-mediated transport > fatty acid transporter (FAX)
Spirodela polyrhiza, MapMan bin assignment (MapMan store resource 545)

Identifier: 24.2.21
Parent bin: Solute transport > carrier-mediated transport

Genes assigned to this bin (2):
- spipo0g0037100
- spipo7g0017500
